A KEGG organism pathway
Organism: Sporosarcina pasteurii (Prokaryotes > Bacteria > Bacilli > Sporosarcina)
Derived from the reference map by orthology, which does not show that the pathway is active here.
Only part of this genome's gene assignments is listed here.

## Reaction sequence 1
1) Pyruvate + Thiamin diphosphate => 2-(alpha-Hydroxyethyl)thiamine diphosphate. Pyruvate + Thiamin diphosphate <=> 2-(alpha-Hydroxyethyl)thiamine diphosphate + CO2 (R00014, EC 1.2.4.1). Catalysed by pyruvate dehydrogenase E1 component subunit alpha: pdhA (E2C16_09335); pyruvate dehydrogenase E1 component subunit beta: E2C16_09330.
2) 2-(alpha-Hydroxyethyl)thiamine diphosphate + Enzyme N6-(lipoyl)lysine <=> [Dihydrolipoyllysine-residue acetyltransferase] S-acetyldihydrolipoyllysine + Thiamin diphosphate (R03270, EC 1.2.4.1). Catalysed by pyruvate dehydrogenase E1 component subunit alpha: pdhA; pyruvate dehydrogenase E1 component subunit beta: E2C16_09330.
3) [Dihydrolipoyllysine-residue acetyltransferase] S-acetyldihydrolipoyllysine <=> Acetyl-CoA + Enzyme N6-(dihydrolipoyl)lysine. Acetyl-CoA + Enzyme N6-(dihydrolipoyl)lysine <=> CoA + [Dihydrolipoyllysine-residue acetyltransferase] S-acetyldihydrolipoyllysine (R02569, EC 2.3.1.12). Catalysed by pyruvate dehydrogenase E2 component (dihydrolipoyllysine-residue acetyltransferase): E2C16_09325.
- Alternative to steps 1-3: Pyruvate => Acetyl-CoA. Pyruvate + CoA + NAD+ <=> Acetyl-CoA + CO2 + NADH + H+ (R00209, EC 1.2.1.104). Catalysed by pyruvate dehydrogenase E1 component subunit alpha: pdhA; pyruvate dehydrogenase E1 component subunit beta: E2C16_09330; dihydrolipoyl dehydrogenase: lpdA (E2C16_05925), lpdA (E2C16_09320); pyruvate dehydrogenase E2 component (dihydrolipoyllysine-residue acetyltransferase): E2C16_09325.
4) Enzyme N6-(dihydrolipoyl)lysine <=> Enzyme N6-(lipoyl)lysine. Enzyme N6-(dihydrolipoyl)lysine + NAD+ <=> Enzyme N6-(lipoyl)lysine + NADH + H+ (R07618, EC 1.8.1.4). Catalysed by dihydrolipoyl dehydrogenase: lpdA.

## Reaction sequence 2
1) Acetyl-CoA <=> Acetyl phosphate. Acetyl-CoA + Orthophosphate <=> CoA + Acetyl phosphate (R00230, EC 2.3.1.8). Catalysed by phosphate acetyltransferase: pta (E2C16_11795).
2) Acetyl phosphate <=> Acetate. ATP + Acetate <=> ADP + Acetyl phosphate (R00315, EC 2.7.2.1). Catalysed by acetate kinase: E2C16_02695.

## Further reactions
- Oxaloacetate <=> (S)-Malate. (S)-Malate + NAD+ <=> Oxaloacetate + NADH + H+ (R00342, EC 1.1.1.37). Catalysed by malate dehydrogenase: mdh (E2C16_02785).
- Phosphoenolpyruvate => Pyruvate. ATP + Pyruvate <=> ADP + Phosphoenolpyruvate (R00200, EC 2.7.1.40). Catalysed by pyruvate kinase: pyk (E2C16_02760).
- Acetate <=> Acetyl adenylate. ATP + Acetate <=> Diphosphate + Acetyl adenylate (R00316, EC 6.2.1.1). Catalysed by acetyl-CoA synthetase: acsA (E2C16_02595), E2C16_02660, acsA (E2C16_12165).
- Acetyl adenylate <=> Acetyl-CoA. Acetyl adenylate + CoA <=> AMP + Acetyl-CoA (R00236, EC 6.2.1.1). Catalysed by acetyl-CoA synthetase: acsA, E2C16_02660.
- Acetyl-CoA => Acetoacetyl-CoA. 2 Acetyl-CoA <=> CoA + Acetoacetyl-CoA (R00238, EC 2.3.1.9). Catalysed by acetyl-CoA C-acetyltransferase: E2C16_03555, E2C16_03570, E2C16_08165, E2C16_11675, E2C16_15555.
- Acetyl-CoA => (S)-Malate. (S)-Malate + CoA <=> Acetyl-CoA + H2O + Glyoxylate (R00472, EC 2.3.3.9). Catalysed by malate synthase: E2C16_05100.
- (S)-Malate <=> Pyruvate. (S)-Malate + NAD+ <=> Pyruvate + CO2 + NADH + H+ (R00214, EC 1.1.1.38). Catalysed by malate dehydrogenase (oxaloacetate-decarboxylating): E2C16_03365, E2C16_05080, E2C16_10080.
- Pyruvate => Oxaloacetate. ATP + Pyruvate + HCO3- <=> ADP + Orthophosphate + Oxaloacetate (R00344, EC 6.4.1.1). Catalysed by pyruvate carboxylase: pyc (E2C16_09250).
- Acetate <=> Acetyl-CoA. Succinyl-CoA + Acetate <=> Acetyl-CoA + Succinate (R10343, EC 2.8.3.18). Catalysed by succinyl-CoA:acetate CoA-transferase: E2C16_13665.
- Acetyl-CoA => Malonyl-CoA. ATP + Acetyl-CoA + HCO3- <=> ADP + Orthophosphate + Malonyl-CoA (R00742, EC 6.4.1.2). Catalysed by acetyl-CoA carboxylase, biotin carboxylase subunit: accC (E2C16_06015), E2C16_09115; acetyl-CoA carboxylase carboxyl transferase subunit alpha: accA (E2C16_02750); acetyl-CoA carboxylase carboxyl transferase subunit beta: E2C16_02745; acetyl-CoA carboxylase biotin carboxyl carrier protein: accB (E2C16_06020), E2C16_07940, E2C16_09110.
- Acetyl-CoA => alpha-Isopropylmalate. alpha-Isopropylmalate + CoA <=> Acetyl-CoA + 3-Methyl-2-oxobutanoic acid + H2O (R01213, EC 2.3.3.13). Catalysed by 2-isopropylmalate synthase: E2C16_12105.
- (R)-Lactate => Pyruvate. (R)-Lactate + 2 Ferricytochrome c <=> Pyruvate + 2 Ferrocytochrome c + 2 H+ (R00197, EC 1.1.2.4). Catalysed by D-lactate dehydrogenase (cytochrome): E2C16_12605.
- Oxaloacetate <=> Phosphoenolpyruvate. ATP + Oxaloacetate <=> ADP + Phosphoenolpyruvate + CO2 (R00341, EC 4.1.1.49). Catalysed by phosphoenolpyruvate carboxykinase (ATP): pckA (E2C16_01710).
- Phosphoenolpyruvate => Pyruvate. Nucleoside triphosphate + Pyruvate <=> NDP + Phosphoenolpyruvate (R02320, EC 2.7.1.40). Catalysed by pyruvate kinase: pyk.
- (S)-Malate <=> Fumarate. (S)-Malate <=> Fumarate + H2O (R01082, EC 4.2.1.2). Catalysed by fumarate hydratase, class II: fumC (E2C16_14720).
- (S)-Malate <=> Oxaloacetate. (S)-Malate + FAD <=> Oxaloacetate + FADH2 (R01257, EC 1.1.5.4). Catalysed by malate dehydrogenase (quinone): E2C16_00200.
- (S)-Lactate => Acetate. (S)-Lactate + Oxygen <=> Acetate + CO2 + H2O (R00319, EC 1.13.12.4). Catalysed by lactate 2-monooxygenase: E2C16_10890.
- Acetaldehyde <=> Acetyl-CoA. Acetaldehyde + CoA + NAD+ <=> Acetyl-CoA + NADH + H+ (R00228, EC 1.2.1.10). Catalysed by acetaldehyde dehydrogenase (acetylating): E2C16_15630; acetaldehyde dehydrogenase: E2C16_04455, E2C16_12285.
- Acetaldehyde <=> Acetate. Acetaldehyde + NAD+ + H2O <=> Acetate + NADH + H+ (R00710, EC 1.2.1.3). Catalysed by aldehyde dehydrogenase (NAD+): E2C16_09500.
- Acetaldehyde <=> Acetate. Acetaldehyde + NADP+ + H2O <=> Acetate + NADPH + H+ (R00711, EC 1.2.1.-). Catalysed by aldehyde dehydrogenase: E2C16_14040.
- (R)-S-Lactoylglutathione => (R)-Lactate. (R)-S-Lactoylglutathione + H2O <=> Glutathione + (R)-Lactate (R01736, EC 3.1.2.6). Catalysed by hydroxyacylglutathione hydrolase: E2C16_06180, E2C16_15535.

## Other genes on the map
- E2C16_00295: D-glycerate dehydrogenase [K00090; EC 1.1.1.79, 1.1.1.81, 1.1.1.215]

Name of this pathway: Pyruvate metabolism - Sporosarcina pasteurii
KEGG pathway spae00620
Class: Metabolism > Carbohydrate metabolism

## Modules complete in this genome
- Phosphate acetyltransferase-acetate kinase pathway, acetyl-CoA => acetate (M00579)
- Pyruvate oxidation, pyruvate => acetyl-CoA (M00307)
